Ectoine biosynthesis in Streptomyces cyaneochromogenes

Class: Amine and polyamine biosynthesis. Proteins placed by automatic annotation (unreviewed entries).

Sub-pathway: L-ectoine from L-aspartate 4-semialdehyde
Step 1 of 3: diaminobutyrate--2-oxoglutarate transaminase (EC 2.6.1.76). Genes: ectB (EJ357_10695, A0A3S9M3X4)
  L-2,4-diaminobutanoate + 2-oxoglutarate = L-aspartate 4-semialdehyde + L-glutamate [RHEA:11160]
Step 2 of 3: diaminobutyrate acetyltransferase (EC 2.3.1.178). Genes: ectA (EJ357_10690, A0A3Q9EQT2)
  L-2,4-diaminobutanoate + acetyl-CoA = (2S)-4-acetamido-2-aminobutanoate + CoA + H(+) [RHEA:16901]
Step 3 of 3: ectoine synthase (EC 4.2.1.108). Genes: ectC (EJ357_10700, A0A3Q9ER48)
  (2S)-4-acetamido-2-aminobutanoate = L-ectoine + H2O [RHEA:17281]
